Organism: Streptomyces kasugaensis. Proteins placed by automatic annotation (unreviewed entries).

Sub-pathway: D-glyceraldehyde 3-phosphate and beta-D-fructose 6-phosphate from D-ribose 5-phosphate and D-xylulose 5-phosphate (non-oxidative stage)
Step 2 of 3: transaldolase (EC 2.2.1.2). Genes: tal (EYS09_08925, A0A4Q9I0D1)
  D-sedoheptulose 7-phosphate + D-glyceraldehyde 3-phosphate = D-erythrose 4-phosphate + beta-D-fructose 6-phosphate [RHEA:17053]

Sub-pathway: D-ribulose 5-phosphate from D-glucose 6-phosphate (oxidative stage)
Step 1 of 3: glucose-6-phosphate dehydrogenase (NADP(+)) (EC 1.1.1.49); glucose-6-phosphate dehydrogenase [NAD(P)(+)] (EC 1.1.1.363). Genes: zwf (EYS09_08930, A0A4V2JJ21)
  D-glucose 6-phosphate + NADP(+) = 6-phospho-D-glucono-1,5-lactone + NADPH + H(+) [RHEA:15841]
Step 2 of 3: 6-phosphogluconolactonase (EC 3.1.1.31). Genes: pgl (EYS09_08940, A0A4Q9HXQ7)
  6-phospho-D-glucono-1,5-lactone + H2O = 6-phospho-D-gluconate + H(+) [RHEA:12556]

Pathway: pentose phosphate pathway (carbohydrate degradation) in Streptomyces kasugaensis.
